L-threonine biosynthesis in Halobiforma nitratireducens JCM 10879

Class: Amino-acid biosynthesis. Proteins placed by automatic annotation (unreviewed entries).

Sub-pathway: L-threonine from L-aspartate
Step 1 of 5: aspartate kinase (EC 2.7.2.4). Genes: C446_07085 (M0M536)
  L-aspartate + ATP = 4-phospho-L-aspartate + ADP [RHEA:23776]
Step 5 of 5: threonine synthase (EC 4.2.3.1). Genes: C446_06885 (M0M4Z5)
  O-phospho-L-homoserine + H2O = L-threonine + phosphate [RHEA:10840]

Not placed at a step:
Other members. Genes: C446_08716 (M0M1H9)
